L-histidine biosynthesis in Micromonospora parathelypteridis

Class: Amino-acid biosynthesis. Proteins placed by automatic annotation (unreviewed entries).

Sub-pathway: L-histidine from 5-phospho-alpha-D-ribose 1-diphosphate
Step 1 of 9: ATP phosphoribosyltransferase (EC 2.4.2.17). Genes: hisG (HNR20_005067, A0A840VTP7)
  1-(5-phospho-beta-D-ribosyl)-ATP + diphosphate = 5-phospho-alpha-D-ribose 1-diphosphate + ATP [RHEA:18473]
Step 2 of 9: phosphoribosyl-ATP diphosphatase (EC 3.6.1.31). Genes: hisE (HNR20_005066, A0A840WC40)
  1-(5-phospho-beta-D-ribosyl)-ATP + H2O = 1-(5-phospho-beta-D-ribosyl)-5'-AMP + diphosphate + H(+) [RHEA:22828]
Step 3 of 9: phosphoribosyl-AMP cyclohydrolase (EC 3.5.4.19); phosphoribosyl-ATP diphosphatase (EC 3.6.1.31). Genes: hisI (HNR20_001055, A0A840VVC9)
  1-(5-phospho-beta-D-ribosyl)-5'-AMP + H2O = 1-(5-phospho-beta-D-ribosyl)-5-[(5-phospho-beta-D-ribosylamino)methylideneamino]imidazole-4-carboxamide [RHEA:20049]
  1-(5-phospho-beta-D-ribosyl)-ATP + H2O = 1-(5-phospho-beta-D-ribosyl)-5'-AMP + diphosphate + H(+) [RHEA:22828]
Step 4 of 9: 1-(5-phosphoribosyl)-5-[(5-phosphoribosylamino)methylideneamino]imidazole-4-carboxamide isomerase (EC 5.3.1.16). Genes: hisA (HNR20_001075, A0A840VVF0)
  1-(5-phospho-beta-D-ribosyl)-5-[(5-phospho-beta-D-ribosylamino)methylideneamino]imidazole-4-carboxamide = 5-[(5-phospho-1-deoxy-D-ribulos-1-ylimino)methylamino]-1-(5-phospho-beta-D-ribosyl)imidazole-4-carboxamide [RHEA:15469]
Step 5 of 9: imidazole glycerol-phosphate synthase (EC 4.3.2.10). Genes: hisF (HNR20_001070, A0A840VIT1)
  5-[(5-phospho-1-deoxy-D-ribulos-1-ylimino)methylamino]-1-(5-phospho-beta-D-ribosyl)imidazole-4-carboxamide + L-glutamine = D-erythro-1-(imidazol-4-yl)glycerol 3-phosphate + 5-amino-1-(5-phospho-beta-D-ribosyl)imidazole-4-carboxamide + L-glutamate + H(+) [RHEA:24793]
Step 5 of 9: imidazole glycerol-phosphate synthase (EC 4.3.2.10); glutaminase (EC 3.5.1.2). Genes: hisH (HNR20_001077, A0A840VI65)
  5-[(5-phospho-1-deoxy-D-ribulos-1-ylimino)methylamino]-1-(5-phospho-beta-D-ribosyl)imidazole-4-carboxamide + L-glutamine = D-erythro-1-(imidazol-4-yl)glycerol 3-phosphate + 5-amino-1-(5-phospho-beta-D-ribosyl)imidazole-4-carboxamide + L-glutamate + H(+) [RHEA:24793]
  L-glutamine + H2O = L-glutamate + NH4(+) [RHEA:15889]
Step 6 of 9: imidazoleglycerol-phosphate dehydratase (EC 4.2.1.19). Genes: hisB (HNR20_001079, A0A840VRD9)
  D-erythro-1-(imidazol-4-yl)glycerol 3-phosphate = 3-(imidazol-4-yl)-2-oxopropyl phosphate + H2O [RHEA:11040]
Step 7 of 9: histidinol-phosphate transaminase (EC 2.6.1.9). Genes: hisC (HNR20_001080, A0A840VIT9)
  L-histidinol phosphate + 2-oxoglutarate = 3-(imidazol-4-yl)-2-oxopropyl phosphate + L-glutamate [RHEA:23744]
Step 8 of 9: histidinol-phosphatase (EC 3.1.3.15). Genes: HNR20_001867 (A0A840VKC6)
  L-histidinol phosphate + H2O = L-histidinol + phosphate [RHEA:14465]
Step 9 of 9: histidinol dehydrogenase (EC 1.1.1.23). Genes: hisD (HNR20_001081, A0A840VKY3)
  L-histidinol + 2 NAD(+) + H2O = L-histidine + 2 NADH + 3 H(+) [RHEA:20641]
